Photosynthesis > photophosphorylation > photosystem I > LHC-I complex > component LHCa3
Marchantia polymorpha, MapMan bin assignment (PLAZA 5.0)

Identifier: 1.1.4.1.3
Parent bin: Photosynthesis > photophosphorylation > photosystem I > LHC-I complex

Genes assigned to this bin (1):
- Mapoly0066s0050
